A KEGG organism pathway
Organism: Sus scrofa (pig) (Eukaryotes > Animals > Mammals > Artiodactyla)
Genes are placed on KEGG's reference pathway by orthology. The organism may not use every step.

Reactions
* Ammonia => Carbamoyl phosphate. 2 ATP + Ammonia + CO2 + H2O <=> 2 ADP + Orthophosphate + Carbamoyl phosphate (R00149, EC 6.3.4.16). Catalysed by carbamoyl-phosphate synthase (ammonia): CPS1 (100157716).
* Ammonia => L-Glutamine. ATP + L-Glutamate + Ammonia <=> ADP + Orthophosphate + L-Glutamine (R00253, EC 6.3.1.2). Catalysed by glutamine synthetase: GLUL (396944).
* L-Glutamate <=> Ammonia. L-Glutamate + NAD+ + H2O <=> 2-Oxoglutarate + Ammonia + NADH + H+ (R00243, EC 1.4.1.3). Catalysed by glutamate dehydrogenase (NAD(P)+): GLUD1 (100157162).
* L-Glutamate <=> Ammonia. L-Glutamate + NADP+ + H2O <=> 2-Oxoglutarate + Ammonia + NADPH + H+ (R00248, EC 1.4.1.3). Catalysed by glutamate dehydrogenase (NAD(P)+): GLUD1.
* CO2 => HCO3-. HCO3- + H+ <=> CO2 + H2O (R10092, EC 4.2.1.1). Catalysed by carbonic anhydrase: CA13 (100152714), CA12 (100152749), CA9 (100152792), CA14 (100153371), CA1 (100153915), CA5B (100156418), CA8 (100157869), CA6 (100240717), CA7 (100623621), CA5A (110260889), CA3 (494016); carbonic anhydrase 2: CA2 (100154873); carbonic anhydrase 4: CA4 (100511956).

Compounds on the reference map, across all species
Oxygen; CO2; Ammonia; L-Glutamate; Formate; L-Glutamine; Nitrite; Carbamoyl phosphate; Hydroxylamine; Nitrate; HCO3-; Formamide; Nitric oxide; Nitrogen; Nitrile; Nitrous oxide; Cyanate; Carbamate; Hydrazine; Nitroalkane

Name of this pathway: Nitrogen metabolism - Sus scrofa (pig)
KEGG pathway ssc00910
Class: Metabolism > Energy metabolism

The biological process of the nitrogen cycle is a complex interplay among different microorganisms catalyzing different reactions, where nitrogen is found in various oxidation states ranging from +5 in nitrate to -3 in ammonia. The core nitrogen cycle involves four reduction pathways and two oxidation pathways. Nitrogen fixation is the process of reducing atmospheric molecular nitrogen to ammonia, a biologically useful reduced form incorporated into amino acids and other vital compounds. The ability of fixing atmospheric nitrogen by the nitrogenase enzyme complex is present in restricted prokaryotes (diazotrophs). The other reduction pathways are assimilatory nitrate reduction and dissimilatory nitrate reduction both for conversion to ammonia, and denitrification. Denitrification is a respiration in which nitrate or nitrite is reduced as a terminal electron acceptor under low oxygen or anoxic conditions, producing gaseous nitrogen compounds (N2, NO and N2O) to the atmosphere. The two oxidation pathways are nitrification and anaerobic ammonium oxidation (anammox). Nitrification is the oxidation of ammonia (NH3) with oxygen into nitrite followed by the oxidation of nitrite into nitrate. The first step is performed by ammonia-oxidizing microorganisms (e.g., Nitrosomonas and Nitrosococcus) and the second step by nitrite-oxidizing microorganisms (e.g., Nitrobacter). Anammox is a biochemical process of oxidizing ammonium (NH4+) into dinitrogen gas (N2) using nitrite as an electron acceptor. It occurs in the anammoxosome, a membrane bound compartment inside the cytoplasm, of anammox bacteria (e.g., Planctomycetes).

Related pathways
* Arginine biosynthesis; Alanine, aspartate and glutamate metabolism; Glyoxylate and dicarboxylate metabolism

References
* Scott JD and Ludwig RA. Azorhizobium caulinodans electron-transferring flavoprotein N electrochemically couples pyruvate dehydrogenase complex activity to N2 fixation. Microbiology 150:117-26 (2004) doi:10.1099/mic.0.26603-0
* Kneip C et al. Nitrogen fixation in eukaryotes--new models for symbiosis. BMC Evol Biol 7:55 (2007) doi:10.1186/1471-2148-7-55
* Whittaker M et al. Electron transfer during the oxidation of ammonia by the chemolithotrophic bacterium Nitrosomonas europaea. Biochim Biophys Acta 1459:346-55 (2000) doi:10.1016/S0005-2728(00)00171-7
* Cabello P et al. Nitrate reduction and the nitrogen cycle in archaea. Microbiology 150:3527-46 (2004) doi:10.1099/mic.0.27303-0
* Stolz JF and Basu P. Evolution of nitrate reductase: molecular and structural variations on a common function.
* Morozkina EV and Zvyagilskaya RA. Nitrate reductases: structure, functions, and effect of stress factors. Biochemistry (Mosc) 72:1151-60 (2007) doi:10.1134/S0006297907100124
* Jetten MS et al. Biochemistry and molecular biology of anammox bacteria. Crit Rev Biochem Mol Biol 44:65-84 (2009) doi:10.1080/10409230902722783
* Luesken FA et al. Effect of oxygen on the anaerobic methanotroph 'Candidatus Methylomirabilis oxyfera': kinetic and transcriptional analysis. Environ Microbiol 14:1024-34 (2012) doi:10.1111/j.1462-2920.2011.02682.x
* Daims H et al. Complete nitrification by Nitrospira bacteria. Nature 528:504-9 (2015) doi:10.1038/nature16461
* van Kessel MA et al. Complete nitrification by a single microorganism. Nature 528:555-9 (2015) doi:10.1038/nature16459
